Organism: Sphingobacterium alkalisoli. Proteins placed by automatic annotation (unreviewed entries).

Sub-pathway: heme O from protoheme
Step 1 of 1: heme o synthase (EC 2.5.1.141). Genes: cyoE (FAZ19_04605, A0A4U0H9K7)
  heme b + (2E,6E)-farnesyl diphosphate + H2O = Fe(II)-heme o + diphosphate [RHEA:28070]

Pathway: heme O biosynthesis (porphyrin-containing compound metabolism) in Sphingobacterium alkalisoli.
